L-rhamnose metabolism in Microbulbifer rhizosphaerae

Class: Carbohydrate metabolism. Proteins placed by automatic annotation (unreviewed entries).

Member: L-rhamnose mutarotase (EC 5.1.3.32). Genes: rhaM (FHS09_002083, A0A7W4WBN1), rhaM (FHS09_002087, A0A7W4WBX5)
  alpha-L-rhamnose = beta-L-rhamnose [RHEA:25584]
